# Vesicle trafficking > post-Golgi trafficking > clathrin coated vesicle (CCV) machinery > AP-5 cargo adaptor complex > large subunit beta (AP5B)

Organism: Marchantia polymorpha
Source: MapMan bin assignment (PLAZA 5.0)

Genes assigned to this bin (1):
- Mapoly0023s0169

Identifier: 22.3.1.6.2
Parent bin: Vesicle trafficking > post-Golgi trafficking > clathrin coated vesicle (CCV) machinery > AP-5 cargo adaptor complex
